Butanoate metabolism - Uruburuella suis
KEGG pathway usu00650
Organism: Uruburuella suis (Prokaryotes > Bacteria > Betaproteobacteria > Uruburuella)
Genes are placed on KEGG's reference pathway by orthology. The organism may not use every step.
Class: Metabolism > Carbohydrate metabolism

[GABA (gamma-Aminobutyrate) shunt (module M00027, partly present)]
(1) L-Glutamate => 4-Aminobutanoate. Reaction R00261. No gene is listed for this step.
(2) 4-Aminobutanoate <=> Succinate semialdehyde. 4-Aminobutanoate + 2-Oxoglutarate <=> Succinate semialdehyde + L-Glutamate (R01648, EC 2.6.1.19). Catalysed by 4-aminobutyrate aminotransferase: gabT (LVJ78_04395).
(3) Succinate semialdehyde => Succinate. Succinate semialdehyde + NAD+ + H2O <=> Succinate + NADH + H+ (R00713, EC 1.2.1.16, 1.2.1.24). Catalysed by succinate-semialdehyde dehydrogenase / glutarate-semialdehyde dehydrogenase: LVJ78_04400; succinate-semialdehyde dehydrogenase: LVJ78_06270. Alternatively: Succinate semialdehyde + NADP+ + H2O <=> Succinate + NADPH + H+ (R00714, EC 1.2.1.16, 1.2.1.79). Catalysed by succinate-semialdehyde dehydrogenase / glutarate-semialdehyde dehydrogenase: LVJ78_04400; succinate-semialdehyde dehydrogenase: LVJ78_06270.

[Further reactions]
  Acetyl-CoA <=> Acetoacetyl-CoA. 2 Acetyl-CoA <=> CoA + Acetoacetyl-CoA (R00238, EC 2.3.1.9). Catalysed by acetyl-CoA C-acetyltransferase: LVJ78_06520.
  Propan-2-ol <=> Acetone. Propan-2-ol + NAD+ <=> Acetone + NADH + H+ (R10703, EC 1.1.1.-). Catalysed by alcohol dehydrogenase: LVJ78_09005.
  Succinate <=> Fumarate. Quinone + Succinate <=> Hydroquinone + Fumarate (R02164, EC 1.3.5.1). Catalysed by succinate dehydrogenase flavoprotein subunit: sdhA (LVJ78_09515); succinate dehydrogenase iron-sulfur subunit: LVJ78_09510; succinate dehydrogenase cytochrome b subunit: sdhC (LVJ78_09525); succinate dehydrogenase membrane anchor subunit: sdhD (LVJ78_09520).
  Pyruvate => Acetyl-CoA. Acetyl-CoA + Formate <=> CoA + Pyruvate (R00212, EC 2.3.1.54). Catalysed by formate C-acetyltransferase: pflB (LVJ78_06800).
  Pyruvate => (S)-2-Acetolactate. (S)-2-Acetolactate + CO2 <=> 2 Pyruvate (R00226, EC 2.2.1.6). Catalysed by acetolactate synthase I/II/III large subunit: ilvB (LVJ78_02850); acetolactate synthase I/III small subunit: ilvN (LVJ78_02855).
  (R)-Acetoin <=> (R,R)-Butane-2,3-diol. (R,R)-Butane-2,3-diol + NAD+ <=> (R)-Acetoin + NADH + H+ (R02946, EC 1.1.1.4). Catalysed by meso-butanediol dehydrogenase / (S,S)-butanediol dehydrogenase / diacetyl reductase: LVJ78_10150.
  Diacetyl => (R)-Acetoin. (R)-Acetoin + NAD+ <=> Diacetyl + NADH + H+ (R02855, EC 1.1.1.303). Catalysed by meso-butanediol dehydrogenase / (S,S)-butanediol dehydrogenase / diacetyl reductase: LVJ78_10150.
  Diacetyl => (S)-Acetoin. Diacetyl + NADH + H+ <=> (S)-Acetoin + NAD+ (R09078, EC 1.1.1.304). Catalysed by meso-butanediol dehydrogenase / (S,S)-butanediol dehydrogenase / diacetyl reductase: LVJ78_10150.
  (S)-Acetoin <=> (S,S)-Butane-2,3-diol. (S,S)-Butane-2,3-diol + NAD+ <=> (S)-Acetoin + NADH + H+ (R03707, EC 1.1.1.76). Catalysed by meso-butanediol dehydrogenase / (S,S)-butanediol dehydrogenase / diacetyl reductase: LVJ78_10150.
  Butanal => Butanoyl-CoA. Butanal + CoA + NAD+ <=> Butanoyl-CoA + NADH + H+ (R01172, EC 1.2.1.10, 1.2.1.87). Catalysed by acetaldehyde dehydrogenase / alcohol dehydrogenase: adhE (LVJ78_02475); acetaldehyde/propanal dehydrogenase: LVJ78_03645.
  (S)-3-Hydroxybutanoyl-CoA <=> Acetoacetyl-CoA. (S)-3-Hydroxybutanoyl-CoA + NAD+ <=> Acetoacetyl-CoA + NADH + H+ (R01975, EC 1.1.1.35). Catalysed by 3-hydroxyacyl-CoA dehydrogenase: LVJ78_00075.
  meso-2,3-Butanediol <=> (R)-Acetoin. meso-2,3-Butanediol + NAD+ <=> (R)-Acetoin + NADH + H+ (R10505, EC 1.1.1.-). Catalysed by meso-butanediol dehydrogenase / (S,S)-butanediol dehydrogenase / diacetyl reductase: LVJ78_10150.
